Selenocompound metabolism - Cryptococcus tetragattii
KEGG pathway cteg00450
Organism: Cryptococcus tetragattii (Eukaryotes > Fungi > Basidiomycetes > Tremellomycetes)
Projected from a reference pathway through KEGG orthologs, so not all of it need apply to this organism.
Class: Metabolism > Metabolism of other amino acids

[Reactions]
Selenate => Adenylyl selenate. ATP + Selenate <=> Diphosphate + Adenylyl selenate (R04929, EC 2.7.7.4). Catalysed by sulfate adenylyltransferase: I308_104873 (91991729).
Se-Methyl-L-selenocysteine => Methaneselenol. Se-Methyl-L-selenocysteine + H2O <=> Pyruvate + Ammonia + Methaneselenol (R09366, EC 4.4.1.1). Catalysed by cystathionine gamma-lyase: I308_106324 (91993179).
L-Selenocysteine => L-Selenocystathionine. O-Phosphorylhomoserine + L-Selenocysteine <=> L-Selenocystathionine + Orthophosphate (R04944, EC 2.5.1.48). Catalysed by cystathionine gamma-synthase: I308_101788 (91988646).
Selenohomocysteine => L-Selenomethionine. Selenohomocysteine + 5-Methyltetrahydropteroyltri-L-glutamate <=> L-Selenomethionine + Tetrahydropteroyltri-L-glutamate (R09365, EC 2.1.1.14). Catalysed by 5-methyltetrahydropteroyltriglutamate--homocysteine methyltransferase: I308_105231 (91992087).
L-Selenomethionine => Methaneselenol. L-Selenomethionine + H2O <=> Methaneselenol + Ammonia + 2-Oxobutanoate (R04770, EC 4.4.1.1). Catalysed by cystathionine gamma-lyase: I308_106324.
L-Selenomethionine => Selenomethionyl-tRNA(Met). ATP + L-Selenomethionine + tRNA(Met) <=> AMP + Diphosphate + Selenomethionyl-tRNA(Met) (R04773, EC 6.1.1.10). Catalysed by methionyl-tRNA synthetase: I308_100626 (91987484), I308_102997 (91989853).
L-Selenocysteine => L-Selenocystathionine. O-Succinyl-L-homoserine + L-Selenocysteine <=> L-Selenocystathionine + Succinate (R04946, EC 2.5.1.48). Catalysed by cystathionine gamma-synthase: I308_101788.
Selenite => Hydrogen selenide. Hydrogen selenide + 3 NADP+ + 3 H2O <=> Selenite + 3 NADPH + 5 H+ (R03596, EC 1.8.1.9). Catalysed by thioredoxin reductase (NADPH): I308_103880 (91990736).
Methylselenic acid => Methaneselenol. 2 NADPH + 2 H+ + Methylselenic acid <=> 2 NADP+ + 2 H2O + Methaneselenol (R09372, EC 1.8.1.9). Catalysed by thioredoxin reductase (NADPH): I308_103880.
